Organism: Trochodendron aralioides
Source: MapMan bin assignment (PLAZA 5.0)

Genes assigned to this bin (3):
- TAR365G0680
- TAR371G1106
- TAR636G3513

MapMan bin: Cell cycle organisation > organellar DNA replication > single-stranded DNA (ssDNA) maintenance > ssDNA-binding protein (SSB)
Identifier: 13.5.5.1
Parent bin: Cell cycle organisation > organellar DNA replication > single-stranded DNA (ssDNA) maintenance
